L-histidine biosynthesis in Streptomyces stelliscabiei

Class: Amino-acid biosynthesis. Proteins placed by automatic annotation (unreviewed entries).

Sub-pathway: L-histidine from 5-phospho-alpha-D-ribose 1-diphosphate
Step 1 of 9: ATP phosphoribosyltransferase (EC 2.4.2.17). Genes: hisG (H4687_001784, A0A8I0TNF8)
  1-(5-phospho-beta-D-ribosyl)-ATP + diphosphate = 5-phospho-alpha-D-ribose 1-diphosphate + ATP [RHEA:18473]
Step 2 of 9: phosphoribosyl-ATP diphosphatase (EC 3.6.1.31). Genes: hisE (H4687_001785, A0A8I0TQA3)
  1-(5-phospho-beta-D-ribosyl)-ATP + H2O = 1-(5-phospho-beta-D-ribosyl)-5'-AMP + diphosphate + H(+) [RHEA:22828]
Step 3 of 9: phosphoribosyl-AMP cyclohydrolase (EC 3.5.4.19); phosphoribosyl-ATP diphosphatase (EC 3.6.1.31). Genes: hisI (H4687_002496, A0A8I0P2R2)
  1-(5-phospho-beta-D-ribosyl)-5'-AMP + H2O = 1-(5-phospho-beta-D-ribosyl)-5-[(5-phospho-beta-D-ribosylamino)methylideneamino]imidazole-4-carboxamide [RHEA:20049]
  1-(5-phospho-beta-D-ribosyl)-ATP + H2O = 1-(5-phospho-beta-D-ribosyl)-5'-AMP + diphosphate + H(+) [RHEA:22828]
Step 4 of 9: 1-(5-phosphoribosyl)-5-[(5-phosphoribosylamino)methylideneamino]imidazole-4-carboxamide isomerase (EC 5.3.1.16); phosphoribosylanthranilate isomerase (EC 5.3.1.24). Genes: priA (H4687_002500, A0A8I0P520)
  1-(5-phospho-beta-D-ribosyl)-5-[(5-phospho-beta-D-ribosylamino)methylideneamino]imidazole-4-carboxamide = 5-[(5-phospho-1-deoxy-D-ribulos-1-ylimino)methylamino]-1-(5-phospho-beta-D-ribosyl)imidazole-4-carboxamide [RHEA:15469]
  N-(5-phospho-beta-D-ribosyl)anthranilate = 1-(2-carboxyphenylamino)-1-deoxy-D-ribulose 5-phosphate [RHEA:21540]
Step 5 of 9: imidazole glycerol-phosphate synthase (EC 4.3.2.10). Genes: hisF (H4687_002498, A0A8I0P549)
  5-[(5-phospho-1-deoxy-D-ribulos-1-ylimino)methylamino]-1-(5-phospho-beta-D-ribosyl)imidazole-4-carboxamide + L-glutamine = D-erythro-1-(imidazol-4-yl)glycerol 3-phosphate + 5-amino-1-(5-phospho-beta-D-ribosyl)imidazole-4-carboxamide + L-glutamate + H(+) [RHEA:24793]
Step 5 of 9: imidazole glycerol-phosphate synthase (EC 4.3.2.10); glutaminase (EC 3.5.1.2). Genes: hisH (H4687_002501, A0A8I0P3I4)
  5-[(5-phospho-1-deoxy-D-ribulos-1-ylimino)methylamino]-1-(5-phospho-beta-D-ribosyl)imidazole-4-carboxamide + L-glutamine = D-erythro-1-(imidazol-4-yl)glycerol 3-phosphate + 5-amino-1-(5-phospho-beta-D-ribosyl)imidazole-4-carboxamide + L-glutamate + H(+) [RHEA:24793]
  L-glutamine + H2O = L-glutamate + NH4(+) [RHEA:15889]
Step 6 of 9: imidazoleglycerol-phosphate dehydratase (EC 4.2.1.19). Genes: hisB (H4687_002503, A0A8I0TQ83)
  D-erythro-1-(imidazol-4-yl)glycerol 3-phosphate = 3-(imidazol-4-yl)-2-oxopropyl phosphate + H2O [RHEA:11040]
Step 7 of 9: histidinol-phosphate transaminase (EC 2.6.1.9). Genes: hisC (H4687_002504, A0A8I0TP27)
  L-histidinol phosphate + 2-oxoglutarate = 3-(imidazol-4-yl)-2-oxopropyl phosphate + L-glutamate [RHEA:23744]
Step 8 of 9: histidinol-phosphatase (EC 3.1.3.15). Genes: H4687_006270 (A0A8I0TUL9)
  L-histidinol phosphate + H2O = L-histidinol + phosphate [RHEA:14465]
Step 9 of 9: histidinol dehydrogenase (EC 1.1.1.23). Genes: hisD (H4687_002505, A0A8I0TQY5)
  L-histidinol + 2 NAD(+) + H2O = L-histidine + 2 NADH + 3 H(+) [RHEA:20641]
